Organism: Ruminiclostridium herbifermentans. Proteins placed by automatic annotation (unreviewed entries).

Other members. Genes: EHE19_014045 (A0A4U7JH44)

Pathway: menaquinone biosynthesis (quinol/quinone metabolism) in Ruminiclostridium herbifermentans.
